A KEGG organism pathway
Organism: Rosistilla ulvae (Prokaryotes > Bacteria > Planctomycetota > Rosistilla)
Projected from a reference pathway through KEGG orthologs, so not all of it need apply to this organism.

## Reaction sequence 1
1. D-Fructose 6-phosphate <=> D-Mannose 6-phosphate. D-Mannose 6-phosphate <=> D-Fructose 6-phosphate (R00772, EC 5.3.1.8). Catalysed by mannose-6-phosphate isomerase: yvyI (EC9_00780).
2. D-Mannose 6-phosphate <=> D-Mannose 1-phosphate (R01818, EC 5.4.2.8). Catalysed by phosphomannomutase: glmM (EC9_21330).
3. D-Mannose 1-phosphate => GDP-mannose. GTP + D-Mannose 1-phosphate <=> Diphosphate + GDP-mannose (R00885, EC 2.7.7.13). Catalysed by mannose-1-phosphate guanylyltransferase: manC (EC9_13860).

## Reaction sequence 2
1. GDP-mannose => GDP-4-dehydro-6-deoxy-D-mannose. GDP-mannose <=> GDP-4-dehydro-6-deoxy-D-mannose + H2O (R00888, EC 4.2.1.47). Catalysed by GDPmannose 4,6-dehydratase: gmd_1 (EC9_30470), gmd_2 (EC9_31200).
2. GDP-4-dehydro-6-deoxy-D-mannose => GDP-L-fucose. GDP-L-fucose + NADP+ <=> GDP-4-dehydro-6-deoxy-D-mannose + NADPH + H+ (R05692, EC 1.1.1.271). Catalysed by GDP-L-fucose synthase: fcl (EC9_17630).

## Further reactions
- D-Fructose => D-Fructose 6-phosphate. ATP + D-Fructose <=> ADP + D-Fructose 6-phosphate (R00760, EC 2.7.1.4). Catalysed by fructokinase: kdgK_3 (EC9_40760).
- D-Fructose 6-phosphate => D-Fructose 1,6-bisphosphate. ATP + D-Fructose 6-phosphate <=> ADP + D-Fructose 1,6-bisphosphate (R00756, EC 2.7.1.11). Catalysed by ATP-dependent phosphofructokinase / diphosphate-dependent phosphofructokinase: pfkA (EC9_07520), pfp (EC9_30050).
- D-Fructose 6-phosphate <=> D-Fructose 1,6-bisphosphate. Diphosphate + D-Fructose 6-phosphate <=> Orthophosphate + D-Fructose 1,6-bisphosphate (R00764, EC 2.7.1.90). Catalysed by ATP-dependent phosphofructokinase / diphosphate-dependent phosphofructokinase: pfkA, pfp.
- D-Fructose 1,6-bisphosphate <=> D-Glyceraldehyde 3-phosphate. D-Fructose 1,6-bisphosphate <=> Glycerone phosphate + D-Glyceraldehyde 3-phosphate (R01068, EC 4.1.2.13). Catalysed by fructose-bisphosphate aldolase, class II: fbaA (EC9_16070).
- D-Glyceraldehyde 3-phosphate <=> Glycerone phosphate (R01015, EC 5.3.1.1). Catalysed by triosephosphate isomerase (TIM): EC9_23660.
- D-Fructose 1-phosphate <=> Glycerone phosphate + D-Glyceraldehyde (R02568, EC 4.1.2.13). Catalysed by fructose-bisphosphate aldolase, class II: fbaA.
- D-Fructose => D-Fructose 1-phosphate. Protein N(pi)-phospho-L-histidine + D-Fructose <=> Protein histidine + D-Fructose 1-phosphate (R03232, EC 2.7.1.202). Catalysed by fructose PTS system EIIA component: fruA (EC9_42720).
- L-Rhamnulose => L-Rhamnulose 1-phosphate. ATP + L-Rhamnulose <=> ADP + L-Rhamnulose 1-phosphate (R03014, EC 2.7.1.5). Catalysed by rhamnulokinase: rhaB (EC9_14640).
- D-Sorbitol <=> D-Fructose. D-Sorbitol + NAD+ <=> D-Fructose + NADH + H+ (R00875, EC 1.1.1.14). Catalysed by L-iditol 2-dehydrogenase: EC9_15110, gatD_2 (EC9_27700), gutB (EC9_34640).
- alpha-D-Glucose <=> D-Fructose (R00878, EC 5.3.1.5). Catalysed by xylose isomerase: xylA (EC9_05080).
- L-Fuculose 1-phosphate => (S)-Lactaldehyde + Glycerone phosphate. L-Fuculose 1-phosphate <=> Glycerone phosphate + (S)-Lactaldehyde (R02262, EC 4.1.2.17). Catalysed by L-fuculose-phosphate aldolase: mtnB (EC9_36770).
- D-Allose 6-phosphate <=> D-Allulose 6-phosphate (R09030, EC 5.3.1.6). Catalysed by ribose 5-phosphate isomerase B: ywlF_1 (EC9_22490), ywlF_2 (EC9_45730).
- L-Fucose => L-Fucono-1,5-lactone. L-Fucose + NAD+ <=> L-Fucono-1,5-lactone + NADH + H+ (R08926, EC 1.1.1.122). Catalysed by D-threo-aldose 1-dehydrogenase: fdh (EC9_04560), pld1 (EC9_44880).
- L-Fucono-1,5-lactone => L-Fuconate. L-Fucono-1,5-lactone + H2O <=> L-Fuconate (R10689, EC 3.1.1.120). Catalysed by L-fucono-1,5-lactonase: EC9_06420, EC9_39170.
- Mannitol <=> D-Fructose. Mannitol + NAD+ <=> D-Fructose + NADH + H+ (R00868, EC 1.1.1.67). Catalysed by mannitol 2-dehydrogenase: mtlK (EC9_31590).

Name of this pathway: Fructose and mannose metabolism - Rosistilla ulvae
KEGG pathway ruv00051
Class: Metabolism > Carbohydrate metabolism

## Modules complete in this genome
- GDP-L-Fuc biosynthesis, GDP-Man => GDP-L-Fuc (M01016)
- GDP-Man biosynthesis, Fru-6P => GDP-Man (M01000)
